One subsystem of modelBCMVA (27410/27410-2020-group-project-group-7_vibrio-natriegens), a genome-scale metabolic model of Vibrio natriegens NBRC 15636 = ATCC 14048 = DSM 759: 4 reactions and 1 gene.
The model file names no subsystems; reactions are grouped by the subsystem or pathway that their identifiers have in BiGG, VMH, KEGG or MetaCyc, so a group may be only a fragment of its pathway.

reaction | equation | compartment | EC | gene rule | PMID
FmnRD dependent monooxygenase  methanesulfonate | Methanesulfonate + O2 + Flavin mononucleotide reduced -> Formaldehyde + FMN + H+ + H2O + Sulfite | cytosol | - | - | -
Sulfite reductase  NADPH2 | 4 H+ + 3 NADPH + Sulfite -> 3 H2O + Hydrogen sulfide + 3 NADP+ | cytosol | 1.8.1.2 | WP_020333573.1 | -
FMN dependent monooxygenase  hexanesulfonate | O2 + Flavin mononucleotide reduced + Hexanesulfonate -> FMN + H+ + H2O + Sulfite + Hexanal | cytosol | - | - | -
FMN dependent monooxygenase  taurine | O2 + Taurine + Flavin mononucleotide reduced -> FMN + H+ + H2O + Sulfite + Aminoacetaldehyde | cytosol | - | - | -

Subsystem: Phosphate and sulfur